# Two-component system - Mesoplasma chauliocola
KEGG pathway mchc02020
Organism: Mesoplasma chauliocola (Prokaryotes > Bacteria > Mycoplasmatota > Mesoplasma)
Derived from the reference map by orthology, which does not show that the pathway is active here.
Only part of this genome's gene assignments is listed here.
Class: Environmental Information Processing > Signal transduction

Two-component signal transduction systems enable bacteria to sense, respond, and adapt to changes in their environment or in their intracellular state. Each two-component system consists of a sensor protein-histidine kinase (HK) and a response regulator (RR). In the prototypical two-component pathway, the sensor HK phosphorylates its own conserved His residue in response to a signal(s) in the environment. Subsequently, the phosphoryl group of HK is transferred onto a specific Asp residue on the RR. The activated RR can then effect changes in cellular physiology, often by regulating gene expression. Two-component pathways thus often enable cells to sense and respond to stimuli by inducing changes in transcription.

Genes
- ptsS (CK556_01290): phosphate ABC transporter substrate-binding protein [K02040]
